A KEGG organism pathway
Organism: Lactobacillus iners (Prokaryotes > Bacteria > Bacilli > Lactobacillus)
The steps and any description are KEGG's general ones. This genome's genes are matched to them by orthology.

[Reactions]
* D-Alanine => D-Alanyl-D-alanine. ATP + 2 D-Alanine <=> ADP + Orthophosphate + D-Alanyl-D-alanine (R01150, EC 6.3.2.4). Catalysed by D-alanine-D-alanine ligase: GYK47_05770.
* D-Alanine => O-D-Alanyl-poly(ribitol phosphate). ATP + D-Alanine + Poly(ribitol phosphate) <=> AMP + Diphosphate + O-D-Alanyl-poly(ribitol phosphate) (R02718, EC 6.1.1.13). Catalysed by D-alanine--poly(phosphoribitol) ligase subunit 1: dltA (GYK47_05265); D-alanine--poly(phosphoribitol) ligase subunit 2: dltC (GYK47_05255).
* L-Aspartate <=> D-Aspartate (R00491, EC 5.1.1.13). Catalysed by aspartate racemase: GYK47_04020.
* L-Glutamate <=> D-Glutamate (R00260, EC 5.1.1.3). Catalysed by glutamate racemase: murI (GYK47_03740).

Name of this pathway: D-Amino acid metabolism - Lactobacillus iners
KEGG pathway lid00470
Class: Metabolism > Metabolism of other amino acids
